Organism: Actinocatenispora sera. Proteins placed by automatic annotation (unreviewed entries).

Member: phenylacetate--CoA ligase (EC 6.2.1.30). Genes: Asera_60970 (A0A810L9P2)
  2-phenylacetate + ATP + CoA = phenylacetyl-CoA + AMP + diphosphate [RHEA:20956]

Pathway: phenylacetate degradation (aromatic compound metabolism) in Actinocatenispora sera.
